MapMan bin: Redox homeostasis > thiol-based redox regulation > methionine sulfoxide reductase activities
Species: Anthoceros agrestis
Database: MapMan bin assignment (PLAZA 5.0)
Identifier: 10.4.4
Parent bin: Redox homeostasis > thiol-based redox regulation
Child terms with annotated genes: Redox homeostasis > thiol-based redox regulation > methionine sulfoxide reductase activities > methionine S-enantiomer sulfoxide reductase (MsrA) (3); Redox homeostasis > thiol-based redox regulation > methionine sulfoxide reductase activities > methionine R-enantiomer sulfoxide reductase (MsrB) (3)

Redox homeostasis > thiol-based redox regulation > methionine sulfoxide reductase activities > methionine S-enantiomer sulfoxide reductase (MsrA) (3):
- AagrBONN_evm.TU.Sc2ySwM_117.1381
- AagrBONN_evm.TU.Sc2ySwM_228.1474
- AagrBONN_evm.TU.Sc2ySwM_228.4020

Redox homeostasis > thiol-based redox regulation > methionine sulfoxide reductase activities > methionine R-enantiomer sulfoxide reductase (MsrB) (3):
AagrBONN_evm.TU.Sc2ySwM_344.851, AagrBONN_evm.TU.Sc2ySwM_117.2635, AagrBONN_evm.TU.Sc2ySwM_344.1824
